# Rassf10
Organism: Mus musculus (translated from human by orthology)
Evidence: text mining, prediction, high-throughput screens or automatic expansion of pathway diagrams; not curated as such by hand
Identifier: Q8BL43
Protein name: Ras association domain-containing protein 10

Text-mined or predicted regulation:
Transcription factors without a cited paper, each regulates transcription of Rassf10: Cebpa, Ctcf, Egr1, Esr1, Fos, Gata2, Hnf4a, Mitf, Stat1, Tp53 [PAZAR, DoRothEA confidence D]; Foxa1, Gata3, Tfap2c [ARACNe-GTEx, PAZAR, DoRothEA confidence D]; Pcgf2 [ReMap, DoRothEA confidence D]